Organism: Solanum lycopersicum
Source: MapMan bin assignment (MapMan store resource 539)

Genes assigned to this bin (1):
- LOC101263043 (uncharacterized LOC101263043)

MapMan bin: Protein homeostasis > ubiquitin-proteasome system > membrane-associated protein degradation > ER-associated protein degradation (ERAD) > HRD1 E3 ubiquitin ligase complex > associated plant-specific component PAWH
Identifier: 19.2.4.2.1.6
Parent bin: Protein homeostasis > ubiquitin-proteasome system > membrane-associated protein degradation > ER-associated protein degradation (ERAD) > HRD1 E3 ubiquitin ligase complex
